Multi-process regulation > ppGpp (hyperphosphorylated guanylate) signalling > bifunctional ppGpp synthetase and hydrolase (RSH)
Triticum turgidum, MapMan bin assignment (PLAZA 5.0)

Identifier: 27.13.2
Parent bin: Multi-process regulation > ppGpp (hyperphosphorylated guanylate) signalling

Genes assigned to this bin (3):
- TRITD2Av1G055910
- TRITD2Bv1G066930
- TRITD5Bv1G126820
